Protein digestion and absorption - Echinops telfairi (small Madagascar hedgehog)
KEGG pathway etf04974
Organism: Echinops telfairi (small Madagascar hedgehog) (Eukaryotes > Animals > Mammals > other Eutheria)
Projected from a reference pathway through KEGG orthologs, so not all of it need apply to this organism.
Class: Organismal Systems > Digestive system

Protein is a dietary component essential for nutritional homeostasis in humans. Normally, ingested protein undergoes a complex series of degradative processes following the action of gastric, pancreatic and small intestinal enzymes. The result of this proteolytic activity is a mixture of amino acids and small peptides. Amino acids (AAs) are transported into the enterocyte (intestinal epithelial cell) by a variety of AA transporters that are specific for cationic (basic) AA, neutral AA, and anionic (acidic) AA. Small peptides are absorbed into enterocytes by the PEPT1 transporter. Inside enterocytes peptides are hydrolyzed, and the resulting amino acids are released together with those absorbed by AA transporters into blood via multiple, basolateral, AA transporters. Hydrolysis-resistant peptides, however, are transported out of the cells by a basolateral peptide transporter that has not been identified molecularly.

Interactions and regulation (reference wiring, genes placed by orthology):
* Key: -> activation, -| inhibition, => induced expression, =| repressed expression, --- binding, -+- dissociation, ..> indirect effect, -/- lost interaction, ... state change.
* Hydrochloric acid -> 101647055 [PGA]/123522479 [PGA]

Genes:
* DPP4 (101650027): dipeptidyl peptidase 4 isoform X1 [K01278; EC 3.4.14.5]
* PRCP (101648882): lysosomal Pro-X carboxypeptidase [K01285; EC 3.4.16.2]
* CPB1 (101647120): carboxypeptidase B [K01291; EC 3.4.17.2]
* CPA2 (101639974): carboxypeptidase A2 isoform X1 [K01298; EC 3.4.17.15]
* CPB2 (101639359): carboxypeptidase B2 [K01300; EC 3.4.17.20]
* 101643293: chymotrypsinogen 2 isoform X3 [K01310; EC 3.4.21.1]
* 101650541: chymotrypsinogen B-like [K01310; EC 3.4.21.1]
* 101653822: anionic trypsin-like [K01312; EC 3.4.21.4]
* 101654452: trypsin-like isoform X1 [K01312; EC 3.4.21.4]
* 101654765: cationic trypsin-like [K01312; EC 3.4.21.4]
* CELA3B (101639739): chymotrypsin-like elastase family member 3B [K01345; EC 3.4.21.70]
* MME (101662978): neprilysin [K01389; EC 3.4.24.11]
* MEP1A (101660483): meprin A subunit alpha [K01395; EC 3.4.24.18]
* FXYD2 (123520896): sodium/potassium-transporting ATPase subunit gamma isoform X1 [K01538]
* ATP1A2 (101648011): sodium/potassium-transporting ATPase subunit alpha-2 [K01539; EC 7.2.2.13]
* 101648541: sodium/potassium-transporting ATPase subunit alpha-4 [K01539; EC 7.2.2.13]
* ATP1A3 (101651601): sodium/potassium-transporting ATPase subunit alpha-3 [K01539; EC 7.2.2.13]
* ATP1A1 (101659884): sodium/potassium-transporting ATPase subunit alpha-1 [K01539; EC 7.2.2.13]
* ATP1B1 (101650239): sodium/potassium-transporting ATPase subunit beta-1 [K01540]
* ATP1B2 (101656219): sodium/potassium-transporting ATPase subunit beta-2 [K01540]
* ATP1B4 (101658188): protein ATP1B4 isoform X1 [K01540]
* ATP1B3 (101663646): sodium/potassium-transporting ATPase subunit beta-3 [K01540]
* KCNE3 (101638294): potassium voltage-gated channel Isk-related subfamily E member 3 [K04897]
* KCNK5 (101641335): potassium channel subfamily K member 5 [K04916]
* KCNQ1 (101664071): potassium voltage-gated channel KQT-like subfamily member 1 [K04926]
* KCNN4 (101662589): potassium intermediate/small conductance calcium-activated channel subfamily N member 4 [K04945]
* KCNJ13 (101658646): potassium inwardly-rectifying channel subfamily J member 13 [K05006]
* SLC6A19 (101659571): sodium-dependent neutral amino acid transporter B(0)AT1 [K05334]
* SLC1A1 (101638112): solute carrier family 1 (neuronal/epithelial high affinity glutamate transporter), member 1 [K05612]
* SLC1A5 (101657744): solute carrier family 1 (neutral amino acid transporter), member 5 [K05616]
* SLC8A2 (101640703): sodium/calcium exchanger 2 isoform X2 [K05849]
* SLC8A1 (101650159): sodium/calcium exchanger 1 isoform X13 [K05849]
* SLC8A3 (101656329): sodium/calcium exchanger 3 isoform X1 [K05849]
* 101647055: pepsin A [K06002; EC 3.4.23.1]
* 123522479: pregnancy-associated glycoprotein-like [K06002; EC 3.4.23.1]
* COL1A1 (101647433): collagen alpha-1(I) chain isoform X1 [K06236]
* COL1A2 (101647520): collagen alpha-2(I) chain [K06236]
* COL4A1 (101640794): collagen alpha-1(IV) chain [K06237]
* COL4A2 (101641415): collagen alpha-2(IV) chain [K06237]
* COL4A4 (101643909): collagen alpha-4(IV) chain [K06237]
* COL4A3 (101644236): collagen alpha-3(IV) chain [K06237]
* COL4A6 (101652633): collagen alpha-6(IV) chain isoform X1 [K06237]
* COL4A5 (101653376): collagen alpha-5(IV) chain isoform X3 [K06237]
* COL6A2 (101640842): collagen alpha-2(VI) chain [K06238]
* 101655657: collagen alpha-6(VI) chain [K06238]
* COL6A5 (101655976): collagen alpha-5(VI) chain [K06238]
* 101656273: collagen alpha-4(VI) chain-like [K06238]
* COL6A1 (101661038): collagen alpha-1(VI) chain [K06238]
* COL6A3 (101663069): collagen alpha-3(VI) chain [K06238]
* SLC3A2 (101653913): 4F2 cell-surface antigen heavy chain [K06519]
* COL18A1 (101661670): collagen alpha-1(XVIII) chain isoform X1 [K06823]
* COL17A1 (101638564): collagen type XVII alpha [K07603]
* COL9A2 (101638906): collagen alpha-2(IX) chain isoform X1 [K08131]
* COL9A1 (101649332): collagen alpha-1(IX) chain [K08131]
* COL9A3 (101661473): collagen alpha-3(IX) chain [K08131]
* COL12A1 (101642710): collagen type XII alpha [K08132]
* COL14A1 (101657462): collagen type XIV alpha [K08133]
* COL15A1 (101657747): collagen type XV alpha [K08135]
* SLC16A10 (101663395): monocarboxylate transporter 10 [K08187]
* MEP1B (101662554): meprin A subunit beta [K08606; EC 3.4.24.63]
* CPA1 (101640504): carboxypeptidase A1 [K08779; EC 3.4.17.1]
* CPA3 (101654939): mast cell carboxypeptidase A [K08780; EC 3.4.17.1]
* CTRL (101661184): chymotrypsin-like protease [K09632; EC 3.4.21.-]
* ACE2 (101656395): angiotensin-converting enzyme 2 [K09708; EC 3.4.17.23]
* SLC9A3 (101640633): sodium/hydrogen exchanger 3 [K12040]
* SLC7A8 (101659577): solute carrier family 7 (L-type amino acid transporter), member 8 [K13781]
* SLC7A7 (101660830): solute carrier family 7 (L-type amino acid transporter), member 7 [K13867]
* 101639252: solute carrier family 7 (L-type amino acid transporter), member 9/15 [K13868]
* SLC7A9 (101649400): solute carrier family 7 (L-type amino acid transporter), member 9/15 [K13868]
* SLC15A1 (101655036): solute carrier family 15 (oligopeptide transporter), member 1 [K14206]
* SLC38A2 (101655584): solute carrier family 38 (sodium-coupled neutral amino acid transporter), member 2 [K14207]
* XPNPEP2 (101643860): xaa-Pro aminopeptidase 2 [K14208; EC 3.4.11.9]
* SLC3A1 (101645484): neutral and basic amino acid transport protein rBAT [K14210]
* ELN (123521207): elastin [K14211]
* COL13A1 (101661284): collagen type XIII alpha [K16617]
* COL7A1 (101639007): collagen type VII alpha [K16628]
* COL21A1 (101664481): collagen type XXI alpha [K16629]
* COL10A1 (101638149): collagen type X alpha [K19479]
* COL2A1 (101654123): collagen alpha-1(II) chain [K19719]
* COL3A1 (101645714): collagen alpha-1(III) chain isoform X1 [K19720]
* COL11A2 (101640832): collagen type V/XI/XXIV/XXVII, alpha [K19721]
* COL24A1 (101641899): collagen type V/XI/XXIV/XXVII, alpha [K19721]
* COL11A1 (101642636): collagen type V/XI/XXIV/XXVII, alpha [K19721]
* COL5A2 (101646028): collagen type V/XI/XXIV/XXVII, alpha [K19721]
* COL5A3 (101653635): collagen type V/XI/XXIV/XXVII, alpha [K19721]
* COL5A1 (101654865): collagen type V/XI/XXIV/XXVII, alpha [K19721]
* COL27A1 (101657446): collagen type V/XI/XXIV/XXVII, alpha [K19721]
* COL8A1 (101641803): collagen type VIII alpha [K23455]
* COL8A2 (101649601): collagen type VIII alpha [K23455]
* COL16A1 (101640796): collagen type XVI alpha [K24339]
* COL19A1 (101649650): collagen type XIX alpha [K24340]
* COL23A1 (101637891): collagen type XXIII alpha [K24355]
* COL25A1 (101647208): collagen type XXV alpha [K24356]
* COL20A1 (101641901): collagen type XX alpha [K24357]
* COL26A1 (101641307): collagen alpha-1(XXVI) chain [K24358]
